Micromonospora inositola DSM 43819
==================================

Carbohydrate-active enzymes of this genome, by CAZy family (locus or protein name [GenBank protein]).
Taxonomy ID: 47865
Lineage: cellular organisms; Bacteria; Bacillati; Actinomycetota; Actinomycetes; Micromonosporales; Micromonosporaceae; Micromonospora
Glycoside Hydrolases (GH) in 101 proteins; GlycosylTransferases (GT) in 76 proteins; Carbohydrate Esterases (CE) in 10 proteins; Auxiliary Activitys (AA) in 2 proteins; Carbohydrate-Binding Modules (CBM) in 26 proteins

GH1 (3): GA0070613_0088 [SCG34675.1]; GA0070613_5198 [SCG72941.1]; GA0070613_3403 [SCG61500.1]
GH2 (3): GA0070613_5282 [SCG73312.1]; GA0070613_6123 [SCG76974.1]; GA0070613_0452 [SCG37866.1]
GH3 (5): GA0070613_0492 [SCG38185.1]; GA0070613_4127 [SCG66246.1]; GA0070613_3387 [SCG61379.1]; GA0070613_5909 [SCG76049.1]; GA0070613_1423 [SCG46182.1]
GH4 (1): GA0070613_5689 [SCG75067.1]
GH13 (8): GA0070613_3360 [SCG61176.1]; GA0070613_1070 [SCG43217.1]; GA0070613_5487 [SCG74228.1]; GA0070613_3035 [SCG58989.1]; GA0070613_1065 [SCG43172.1]; GA0070613_5341 [SCG73591.1]; GA0070613_2923 [SCG58210.1]; GA0070613_6019 [SCG76537.1]
GH13+CBM41+CBM41+CBM48+GH13 (1): GA0070613_3875 [SCG64659.1]
GH15 (6): GA0070613_0030 [SCG34304.1]; GA0070613_3107 [SCG59485.1]; GA0070613_5942 [SCG76196.1]; GA0070613_5610 [SCG74784.1]; GA0070613_0789 [SCG40640.1]; GA0070613_0611 [SCG39147.1]
GH16+CBM6 (1): GA0070613_2919 [SCG58181.1]
GH18 (2): GA0070613_5233 [SCG73073.1]; GA0070613_5206 (fragment) [SCG72971.1]
GH20 (2): GA0070613_3285 [SCG60715.1]; GA0070613_5283 [SCG73317.1]
GH25 (2): GA0070613_4235 [SCG66990.1]; GA0070613_0997 [SCG42542.1]
GH26 (3): GA0070613_6100 [SCG76868.1]; GA0070613_6099 [SCG76864.1]; GA0070613_6098 [SCG76857.1]
GH27+CBM35 (1): GA0070613_6121 [SCG76966.1]
GH27+CBM51 (1): GA0070613_5585 [SCG74659.1]
GH30 (1): GA0070613_4073 (fragment) [SCG65898.1]
GH30+CBM6 (1): GA0070613_4122 [SCG66210.1]
GH32+CBM38 (1): GA0070613_4350 [SCG67733.1]
GH35 (1): GA0070613_4585 [SCG69313.1]
GH36 (3): GA0070613_0041 [SCG34377.1]; GA0070613_5584 [SCG74656.1]; GA0070613_6133 [SCG77018.1]
GH38 (1): GA0070613_4562 [SCG69157.1]
GH39 (1): GA0070613_4592 [SCG69352.1]
GH42 (1): GA0070613_0037 [SCG34351.1]
GH43 (2): GA0070613_2439 [SCG54591.1]; GA0070613_4399 [SCG68051.1]
GH43+CBM42 (1): GA0070613_4075 (fragment) [SCG65913.1]
GH43+GH43 (1): GA0070613_4077 [SCG65925.1]
GH51 (2): GA0070613_2443 [SCG54616.1]; GA0070613_4076 [SCG65920.1]
GH55 (1): GA0070613_1256 [SCG44689.1]
GH63 (1): GA0070613_5557 [SCG74536.1]
GH65 (2): GA0070613_4954 [SCG71671.1]; GA0070613_1322 [SCG45292.1]
GH87 (1): GA0070613_5346 [SCG73610.1]
GH95 (1): GA0070613_6140 [SCG77046.1]
GH110 (1): GA0070613_6122 (fragment) [SCG76971.1]
GH114 (1): GA0070613_0384 [SCG37276.1]
GH130 (1): GA0070613_6207 [SCG77273.1]
GH133 (1): GA0070613_3932 [SCG65042.1]
GH146 (1): GA0070613_4074 [SCG65905.1]
GH171 (1): GA0070613_5366 [SCG73711.1]
GH176 (8): GA0070613_6073 [SCG76741.1]; GA0070613_0263 [SCG36241.1]; GA0070613_4795 [SCG70646.1]; GA0070613_5377 [SCG73763.1]; GA0070613_2350 [SCG53945.1]; GA0070613_4792 [SCG70630.1]; GA0070613_4774 [SCG70493.1]; GA0070613_3067 [SCG59224.1]
GH184 (14): GA0070613_2183 [SCG52610.1]; GA0070613_5975 [SCG76342.1]; GA0070613_5505 [SCG74312.1]; GA0070613_5535 [SCG74448.1]; GA0070613_0062 [SCG34523.1]; GA0070613_2979 [SCG58625.1]; GA0070613_5430 [SCG73976.1]; GA0070613_5539 [SCG74462.1]; GA0070613_4897 [SCG71317.1]; GA0070613_4907 [SCG71378.1]; GA0070613_2989 [SCG58692.1]; GA0070613_4896 [SCG71312.1]; GA0070613_3239 [SCG60399.1]; GA0070613_6344 [SCG77683.1]
GH193 (1): GA0070613_4591 [SCG69346.1]
GHnc (3): GA0070613_3933 [SCG65048.1]; GA0070613_2433 [SCG54546.1]; GA0070613_5659 [SCG74958.1]
GHnc+CBM50 (1): GA0070613_4524 [SCG68908.1]
GT2 (21): GA0070613_0576 [SCG38836.1]; GA0070613_4494 [SCG68696.1]; GA0070613_3388 [SCG61387.1]; GA0070613_0572 [SCG38800.1]; GA0070613_3636 [SCG63080.1]; GA0070613_5336 [SCG73569.1]; GA0070613_4491 [SCG68671.1]; GA0070613_0501 [SCG38256.1]; GA0070613_1630 [SCG47921.1]; GA0070613_5167 [SCG72831.1]; GA0070613_5591 [SCG74683.1]; GA0070613_1326 [SCG45327.1]; GA0070613_0569 [SCG38773.1]; GA0070613_4485 [SCG68630.1]; GA0070613_5589 [SCG74673.1]; GA0070613_5924 [SCG76111.1]; GA0070613_6036 [SCG76592.1]; GA0070613_6101 [SCG76871.1]; GA0070613_2009 [SCG51177.1]; GA0070613_4483 [SCG68618.1]; GA0070613_0573 [SCG38809.1]
GT4 (28): GA0070613_5590 [SCG74678.1]; GA0070613_5920 [SCG76096.1]; GA0070613_2378 [SCG54158.1]; GA0070613_5718 [SCG75195.1]; GA0070613_3595 [SCG62810.1]; GA0070613_3931 [SCG65037.1]; GA0070613_1988 [SCG50997.1]; GA0070613_0881 [SCG41471.1]; GA0070613_6210 [SCG77281.1]; GA0070613_5881 [SCG75911.1]; GA0070613_4433 [SCG68285.1]; GA0070613_6042 [SCG76609.1]; GA0070613_5592 [SCG74687.1]; GA0070613_0594 [SCG38995.1]; GA0070613_5489 [SCG74239.1]; GA0070613_0570 [SCG38781.1]; GA0070613_6037 [SCG76595.1]; GA0070613_4209 [SCG66808.1]; GA0070613_2898 [SCG58033.1]; GA0070613_6064 [SCG76708.1]; GA0070613_4486 [SCG68638.1]; GA0070613_2845 [SCG57676.1]; GA0070613_6209 [SCG77279.1]; GA0070613_5472 [SCG74160.1]; GA0070613_0593 [SCG38987.1]; GA0070613_6013 [SCG76510.1]; GA0070613_6033 [SCG76582.1]; GA0070613_6018 [SCG76532.1]
GT4+GTnc (1): GA0070613_6044 [SCG76619.1]
GT9 (2): GA0070613_5916 [SCG76081.1]; GA0070613_1401 [SCG45988.1]
GT20 (2): GA0070613_3108 [SCG59493.1]; GA0070613_3607 [SCG62898.1]
GT26 (1): GA0070613_1809 [SCG49395.1]
GT28 (3): GA0070613_4061 [SCG65812.1]; GA0070613_3673 [SCG63341.1]; GA0070613_4713 [SCG70100.1]
GT39 (1): GA0070613_1100 [SCG43485.1]
GT51 (6): GA0070613_2965 [SCG58519.1]; GA0070613_3903 [SCG64856.1]; GA0070613_1902 [SCG50214.1]; GA0070613_4531 [SCG68952.1]; GA0070613_2137 [SCG52179.1]; GA0070613_3103 [SCG59462.1]
GT81 (1): GA0070613_5471 [SCG74154.1]
GT87 (3): GA0070613_0543 [SCG38547.1]; GA0070613_1921 [SCG50389.1]; GA0070613_0256 [SCG36188.1]
GT119 (2): GA0070613_3672 [SCG63333.1]; GA0070613_1803 [SCG49347.1]
GTnc (3): GA0070613_6034 [SCG76586.1]; GA0070613_5921 [SCG76099.1]; GA0070613_1400 [SCG45979.1]
CE1 (1): GA0070613_3524 [SCG62316.1]
CE4 (4): GA0070613_2343 [SCG53893.1]; GA0070613_2953 [SCG58428.1]; GA0070613_4983 [SCG71855.1]; GA0070613_1657 [SCG48159.1]
CE4+GT2 (1): GA0070613_1597 [SCG47621.1]
CE7 (1): GA0070613_6134 [SCG77023.1]
CE9 (1): GA0070613_2275 [SCG53412.1]
CE14 (2): GA0070613_2789 [SCG57276.1]; GA0070613_0897 [SCG41617.1]
AA10 (2): GA0070613_0787 [SCG40624.1]; GA0070613_3625 (fragment) [SCG63005.1]
CBM2 (1): GA0070613_2470 [SCG54826.1]
CBM2+GH18 (2): GA0070613_3624 [SCG62999.1]; GA0070613_2921 [SCG58196.1]
CBM3+GHnc (1): GA0070613_1629 [SCG47909.1]
CBM6 (1): GA0070613_3320 [SCG60935.1]
CBM13 (3): GA0070613_5199 (fragment) [SCG72945.1]; GA0070613_0773 [SCG40499.1]; GA0070613_2008 [SCG51167.1]
CBM32 (1): GA0070613_4530 [SCG68947.1]
CBM32+GH92 (1): GA0070613_4175 [SCG66565.1]
CBM35 (1): GA0070613_5288 [SCG73344.1]
CBM48+GH13 (3): GA0070613_5488 [SCG74233.1]; GA0070613_6020 [SCG76540.1]; GA0070613_5486 [SCG74224.1]
CBM50 (1): GA0070613_6382 [SCG77829.1]
CBM92+CBM92 (1): GA0070613_1696 [SCG48498.1]
CBMnc (1): GA0070613_0117 [SCG34904.1]